Transport reactions in Homo sapiens (part 12 of 33)
Subsystem of ecHumanGEM (ecModels, model), a genome-scale metabolic model of Homo sapiens. It holds 8134 reactions and 608 genes.

- isoleucine [extracellular] + Na+ [extracellular] + threonine [cytosol] → isoleucine [cytosol] + Na+ [cytosol] + threonine [extracellular]. HMR_5825, encoded by SLC7A6.
- isoleucine [cytosol] + Na+ [extracellular] + serine [extracellular] → isoleucine [extracellular] + Na+ [cytosol] + serine [cytosol]. HMR_5646, encoded by SLC7A6 or SLC7A5.
- homoserine [cytosol] + isoleucine [extracellular] + Na+ [extracellular] → homoserine [extracellular] + isoleucine [cytosol] + Na+ [cytosol]. HMR_5826, encoded by SLC7A6.
- homoserine [extracellular] + Na+ [extracellular] → homoserine [cytosol] + Na+ [cytosol]. HMR_6379, encoded by SLC7A2 or SLC7A1 or SLC7A3.
- homoserine [cytosol] + Na+ [extracellular] + tryptophan [extracellular] → homoserine [extracellular] + Na+ [cytosol] + tryptophan [cytosol]. HMR_5675, encoded by SLC7A6 or SLC7A5.
- H+ [cytosol] + homoserine [extracellular] + Na+ [extracellular] → H+ [extracellular] + homoserine [cytosol] + Na+ [cytosol]. HMR_6383, encoded by SLC7A2 or SLC7A1 or SLC7A3.
- homoserine [cytosol] + Na+ [extracellular] + phenylalanine [extracellular] → homoserine [extracellular] + Na+ [cytosol] + phenylalanine [cytosol]. HMR_5690, encoded by SLC7A6.
- homoserine [extracellular] → homoserine [cytosol]. (reversible), encoded by SLC43A1.
- homoserine [cytosol] + Na+ [extracellular] + tyrosine [extracellular] → homoserine [extracellular] + Na+ [cytosol] + tyrosine [cytosol]. HMR_5705, encoded by SLC7A6.
- homoserine [extracellular] + serine [cytosol] → homoserine [cytosol] + serine [extracellular]. (reversible), encoded by SLC7A5.
- homoserine [cytosol] + leucine [extracellular] + Na+ [extracellular] → homoserine [extracellular] + leucine [cytosol] + Na+ [cytosol]. HMR_5735, encoded by SLC7A6.
- homoserine [extracellular] + methionine [cytosol] → homoserine [cytosol] + methionine [extracellular]. (reversible), encoded by SLC7A5.
- homoserine [cytosol] + Na+ [extracellular] + proline [extracellular] → homoserine [extracellular] + Na+ [cytosol] + proline [cytosol]. HMR_5750, encoded by SLC7A6.
- homoserine [extracellular] + tryptophan [cytosol] → homoserine [cytosol] + tryptophan [extracellular]. (reversible), encoded by SLC7A5 or ABCA1.
- homoserine [cytosol] + Na+ [extracellular] + valine [extracellular] → homoserine [extracellular] + Na+ [cytosol] + valine [cytosol]. HMR_5780, encoded by SLC7A6.
- homoserine [extracellular] + phenylalanine [cytosol] → homoserine [cytosol] + phenylalanine [extracellular]. (reversible), encoded by SLC7A5 or ABCA1.
- homoserine [cytosol] + Na+ [extracellular] + threonine [extracellular] → homoserine [extracellular] + Na+ [cytosol] + threonine [cytosol]. HMR_5795, encoded by SLC7A6.
- homoserine [extracellular] + tyrosine [cytosol] → homoserine [cytosol] + tyrosine [extracellular]. (reversible), encoded by SLC7A5.
- homoserine [cytosol] + lysine [extracellular] → homoserine [extracellular] + lysine [cytosol]. HMR_5921, encoded by SLC7A9 and SLC7A6 and SLC3A1.
- homoserine [extracellular] + leucine [cytosol] → homoserine [cytosol] + leucine [extracellular]. (reversible), encoded by SLC7A5.
- homoserine [cytosol] + ornithine [extracellular] → homoserine [extracellular] + ornithine [cytosol]. HMR_5953, encoded by SLC7A9 and SLC7A6 and SLC3A1.
- homoserine [extracellular] + proline [cytosol] → homoserine [cytosol] + proline [extracellular]. (reversible), encoded by SLC7A5.
- glycine [extracellular] + homoserine [cytosol] → glycine [cytosol] + homoserine [extracellular]. (reversible), encoded by SLC7A5.
- homoserine [extracellular] + valine [cytosol] → homoserine [cytosol] + valine [extracellular]. (reversible), encoded by SLC7A5.
- alanine [extracellular] + homoserine [cytosol] → alanine [cytosol] + homoserine [extracellular]. (reversible), encoded by SLC7A5.
- homoserine [extracellular] + threonine [cytosol] → homoserine [cytosol] + threonine [extracellular]. (reversible), encoded by SLC7A5.
- glutamine [extracellular] + homoserine [cytosol] → glutamine [cytosol] + homoserine [extracellular]. (reversible), encoded by SLC7A5.
- homoserine [extracellular] + isoleucine [cytosol] → homoserine [cytosol] + isoleucine [extracellular]. (reversible), encoded by SLC7A5.
- cysteine [extracellular] + homoserine [cytosol] → cysteine [cytosol] + homoserine [extracellular]. (reversible), encoded by SLC7A5.
- asparagine [extracellular] + homoserine [cytosol] → asparagine [cytosol] + homoserine [extracellular]. (reversible), encoded by SLC7A5.
- homoserine [cytosol] → homoserine [mitochondria]. Transport of L-Homoserine, Mitochondrial (reversible), no gene assigned.
- homoserine [mitochondria] → homoserine [cytosol]. Transport of L-Homoserine, Mitochondrial, no gene assigned.
- isoleucine [extracellular] + lysine [cytosol] + Na+ [extracellular] → isoleucine [cytosol] + lysine [extracellular] + Na+ [cytosol]. HMR_5902, encoded by SLC7A6.
- isoleucine [cytosol] + methionine [extracellular] + Na+ [extracellular] → isoleucine [extracellular] + methionine [cytosol] + Na+ [cytosol]. HMR_5661, encoded by SLC7A6 or SLC7A5.
- isoleucine [extracellular] + Na+ [extracellular] + ornithine [cytosol] → isoleucine [cytosol] + Na+ [cytosol] + ornithine [extracellular]. HMR_5904, encoded by SLC7A6.
- isoleucine [cytosol] + Na+ [extracellular] + tryptophan [extracellular] → isoleucine [extracellular] + Na+ [cytosol] + tryptophan [cytosol]. HMR_5676, encoded by SLC7A6 or SLC7A5.
- chloride [extracellular] + isoleucine [extracellular] + 2 Na+ [extracellular] → chloride [cytosol] + isoleucine [cytosol] + 2 Na+ [cytosol]. HMR_9594, encoded by SLC6A9 or SLC6A14.
- isoleucine [cytosol] + Na+ [extracellular] + phenylalanine [extracellular] → isoleucine [extracellular] + Na+ [cytosol] + phenylalanine [cytosol]. HMR_5691, encoded by SLC7A6.
- chloride [extracellular] + isoleucine [extracellular] + Na+ [extracellular] → chloride [cytosol] + isoleucine [cytosol] + Na+ [cytosol]. Iso-Leucine Transport by B0At3, encoded by CLTRN and SLC6A18.
- isoleucine [cytosol] + Na+ [extracellular] + tyrosine [extracellular] → isoleucine [extracellular] + Na+ [cytosol] + tyrosine [cytosol]. HMR_5706, encoded by SLC7A6.
- isoleucine [extracellular] → isoleucine [cytosol]. (reversible), encoded by (SLC7A8 and SLC3A2) or SLC7A2 or SLC7A5 or SLC36A1 or SLC7A1 or SLC43A1 or SLC7A7 or SLC7A3 or SLC43A2.
- isoleucine [cytosol] + leucine [extracellular] + Na+ [extracellular] → isoleucine [extracellular] + leucine [cytosol] + Na+ [cytosol]. HMR_5736, encoded by SLC7A6.
- isoleucine [extracellular] + serine [cytosol] → isoleucine [cytosol] + serine [extracellular]. (reversible), encoded by SLC7A5.
- isoleucine [cytosol] + Na+ [extracellular] + proline [extracellular] → isoleucine [extracellular] + Na+ [cytosol] + proline [cytosol]. HMR_5751, encoded by SLC7A6.
- isoleucine [extracellular] + methionine [cytosol] → isoleucine [cytosol] + methionine [extracellular]. (reversible), encoded by SLC7A5.
- isoleucine [cytosol] + Na+ [extracellular] + valine [extracellular] → isoleucine [extracellular] + Na+ [cytosol] + valine [cytosol]. HMR_5781, encoded by SLC7A6.
- isoleucine [extracellular] + tryptophan [cytosol] → isoleucine [cytosol] + tryptophan [extracellular]. (reversible), encoded by SLC7A5 or ABCA1.
- isoleucine [cytosol] + Na+ [extracellular] + threonine [extracellular] → isoleucine [extracellular] + Na+ [cytosol] + threonine [cytosol]. HMR_5796, encoded by SLC7A6.
- isoleucine [extracellular] + phenylalanine [cytosol] → isoleucine [cytosol] + phenylalanine [extracellular]. (reversible), encoded by SLC7A5 or ABCA1.
- isoleucine [cytosol] + lysine [extracellular] → isoleucine [extracellular] + lysine [cytosol]. HMR_5922, encoded by SLC7A9 and SLC7A6 and SLC3A1.
- isoleucine [extracellular] + tyrosine [cytosol] → isoleucine [cytosol] + tyrosine [extracellular]. (reversible), encoded by SLC7A5.
- isoleucine [cytosol] + ornithine [extracellular] → isoleucine [extracellular] + ornithine [cytosol]. HMR_5954, encoded by SLC7A9 and SLC7A6 and SLC3A1.
- isoleucine [extracellular] + leucine [cytosol] → isoleucine [cytosol] + leucine [extracellular]. (reversible), encoded by SLC7A5.
- isoleucine [cytosol] + H+ [inner mitochondria] → H+ [mitochondria] + isoleucine [mitochondria]. HMR_5107, no gene assigned.
- isoleucine [mitochondria] → isoleucine [cytosol]. Transport of Isoleucine, Mitochondrial  (reversible) (EC 1.1.1.42), no gene assigned.
- isoleucine [cytosol] → isoleucine [mitochondria]. Transport of Isoleucine, Mitochondrial (EC 1.1.1.42), no gene assigned.
- glycine [extracellular] + isoleucine [cytosol] → glycine [cytosol] + isoleucine [extracellular]. (reversible), encoded by SLC7A5.
- isoleucine [extracellular] + proline [cytosol] → isoleucine [cytosol] + proline [extracellular]. (reversible), encoded by SLC7A5.
- alanine [extracellular] + isoleucine [cytosol] → alanine [cytosol] + isoleucine [extracellular]. (reversible), encoded by SLC7A5.
- isoleucine [extracellular] + valine [cytosol] → isoleucine [cytosol] + valine [extracellular]. (reversible), encoded by SLC7A5.
- glutamine [extracellular] + isoleucine [cytosol] → glutamine [cytosol] + isoleucine [extracellular]. (reversible), encoded by SLC7A5.
- isoleucine [extracellular] + threonine [cytosol] → isoleucine [cytosol] + threonine [extracellular]. (reversible), encoded by SLC7A5.
- cysteine [extracellular] + isoleucine [cytosol] → cysteine [cytosol] + isoleucine [extracellular]. (reversible), encoded by SLC7A5.
- asparagine [extracellular] + isoleucine [cytosol] → asparagine [cytosol] + isoleucine [extracellular]. (reversible), encoded by SLC7A5.
- threonine [extracellular] → threonine [cytosol]. HMR_5091, encoded by (SLC7A8 and SLC3A2) or SLC7A2 or SLC7A5 or SLC36A1 or SLC7A10 or SLC7A1 or SLC43A1 or SLC7A7 or SLC7A3 or SLC43A2.
- threonine [cytosol] + tryptophan [extracellular] → threonine [extracellular] + tryptophan [cytosol]. HMR_5530, encoded by SLC7A5 or ABCA1.
- Na+ [extracellular] + threonine [extracellular] → Na+ [cytosol] + threonine [cytosol]. HMR_5326, encoded by SLC6A15 or SLC38A1 or SLC38A2 or SLC38A4 or SLC6A14.
- threonine [cytosol] + tyrosine [extracellular] → threonine [extracellular] + tyrosine [cytosol]. HMR_5547, encoded by SLC7A5 or SLC4A5.
- serine [cytosol] + threonine [extracellular] → serine [extracellular] + threonine [cytosol]. HMR_5509, encoded by SLC7A5.
- serine [extracellular] → serine [cytosol]. HMR_5079, encoded by (SLC7A8 and SLC3A2) or SLC7A2 or SLC7A5 or SLC36A1 or SLC7A10 or SLC7A1 or SLC43A1 or SLC7A7 or SLC7A3 or SLC43A2.
- serine [cytosol] + tryptophan [extracellular] → serine [extracellular] + tryptophan [cytosol]. HMR_5501, encoded by SLC7A5.
- phenylalanine [cytosol] + serine [extracellular] → phenylalanine [extracellular] + serine [cytosol]. HMR_5502, encoded by SLC7A5.
- Na+ [extracellular] + phenylalanine [extracellular] → Na+ [cytosol] + phenylalanine [cytosol]. HMR_5319, encoded by SLC7A2 or SLC38A1 or SLC38A2 or SLC38A4 or SLC7A1 or SLC7A3 or SLC6A19 or SLC6A14.
- phenylalanine [cytosol] → phenylalanine [extracellular]. HMR_5082, encoded by (SLC7A8 and SLC3A2) or SLC7A2 or SLC7A5 or SLC16A10 or SLC36A1 or SLC7A1 or SLC43A1 or SLC7A7 or SLC7A3 or SLC43A2.
- methionine [cytosol] + phenylalanine [extracellular] → methionine [extracellular] + phenylalanine [cytosol]. HMR_5513, encoded by SLC7A5.
- methionine [extracellular] + Na+ [extracellular] + serine [cytosol] → methionine [cytosol] + Na+ [cytosol] + serine [extracellular]. HMR_5650, encoded by SLC7A6 or SLC7A5.
- methionine [cytosol] + tryptophan [extracellular] → methionine [extracellular] + tryptophan [cytosol]. HMR_5512, encoded by SLC7A5.
- methionine [extracellular] + Na+ [extracellular] + tryptophan [cytosol] → methionine [cytosol] + Na+ [cytosol] + tryptophan [extracellular]. HMR_5651, encoded by SLC7A6 or SLC7A5.
- methionine [cytosol] + tyrosine [extracellular] → methionine [extracellular] + tyrosine [cytosol]. HMR_5514, encoded by SLC7A5.
- methionine [extracellular] + Na+ [extracellular] + phenylalanine [cytosol] → methionine [cytosol] + Na+ [cytosol] + phenylalanine [extracellular]. HMR_5652, encoded by SLC7A6 or SLC7A5.
- methionine [cytosol] + valine [extracellular] → methionine [extracellular] + valine [cytosol]. HMR_5519, encoded by SLC7A5.
- methionine [extracellular] + Na+ [extracellular] + tyrosine [cytosol] → methionine [cytosol] + Na+ [cytosol] + tyrosine [extracellular]. HMR_5653, encoded by SLC7A6 or SLC7A5.
- methionine [cytosol] + threonine [extracellular] → methionine [extracellular] + threonine [cytosol]. HMR_5520, encoded by SLC7A5.
- leucine [cytosol] + methionine [extracellular] + Na+ [extracellular] → leucine [extracellular] + methionine [cytosol] + Na+ [cytosol]. HMR_5655, encoded by SLC7A6 or SLC7A5.
- leucine [extracellular] + Na+ [extracellular] + serine [cytosol] → leucine [cytosol] + Na+ [cytosol] + serine [extracellular]. HMR_5725, encoded by SLC7A6.
- leucine [cytosol] + serine [extracellular] → leucine [extracellular] + serine [cytosol]. HMR_5505, encoded by SLC7A5.
- leucine [extracellular] + methionine [cytosol] + Na+ [extracellular] → leucine [cytosol] + methionine [extracellular] + Na+ [cytosol]. HMR_5726, encoded by SLC7A6.
- leucine [cytosol] + tryptophan [extracellular] → leucine [extracellular] + tryptophan [cytosol]. HMR_5526, encoded by SLC7A5.
- leucine [extracellular] + Na+ [extracellular] + tryptophan [cytosol] → leucine [cytosol] + Na+ [cytosol] + tryptophan [extracellular]. HMR_5727, encoded by SLC7A6.
- leucine [cytosol] + phenylalanine [extracellular] → leucine [extracellular] + phenylalanine [cytosol]. HMR_5535, encoded by SLC7A5 or ABCA1.
- leucine [extracellular] + Na+ [extracellular] + phenylalanine [cytosol] → leucine [cytosol] + Na+ [cytosol] + phenylalanine [extracellular]. HMR_5728, encoded by SLC7A6.
- leucine [cytosol] + tyrosine [extracellular] → leucine [extracellular] + tyrosine [cytosol]. HMR_5543, encoded by SLC7A5.
- leucine [extracellular] + Na+ [extracellular] + tyrosine [cytosol] → leucine [cytosol] + Na+ [cytosol] + tyrosine [extracellular]. HMR_5729, encoded by SLC7A6.
- leucine [cytosol] + proline [extracellular] → leucine [extracellular] + proline [cytosol]. HMR_5557, encoded by SLC7A5.
- leucine [extracellular] + Na+ [extracellular] + proline [cytosol] → leucine [cytosol] + Na+ [cytosol] + proline [extracellular]. HMR_5731, encoded by SLC7A6.
- leucine [cytosol] + valine [extracellular] → leucine [extracellular] + valine [cytosol]. HMR_5559, encoded by SLC7A5.
- leucine [extracellular] + Na+ [extracellular] + valine [cytosol] → leucine [cytosol] + Na+ [cytosol] + valine [extracellular]. HMR_5733, encoded by SLC7A6.
- leucine [cytosol] + threonine [extracellular] → leucine [extracellular] + threonine [cytosol]. HMR_5560, encoded by SLC7A5.
- leucine [extracellular] + Na+ [extracellular] + threonine [cytosol] → leucine [cytosol] + Na+ [cytosol] + threonine [extracellular]. HMR_5734, encoded by SLC7A6.
- leucine [cytosol] + Na+ [extracellular] + serine [extracellular] → leucine [extracellular] + Na+ [cytosol] + serine [cytosol]. HMR_5640, encoded by SLC7A6 or SLC7A5.
- leucine [extracellular] + lysine [cytosol] + Na+ [extracellular] → leucine [cytosol] + lysine [extracellular] + Na+ [cytosol]. HMR_5872, encoded by SLC7A6.
- leucine [cytosol] + Na+ [extracellular] + tryptophan [extracellular] → leucine [extracellular] + Na+ [cytosol] + tryptophan [cytosol]. HMR_5670, encoded by SLC7A6 or SLC7A5.
- leucine [extracellular] + Na+ [extracellular] + ornithine [cytosol] → leucine [cytosol] + Na+ [cytosol] + ornithine [extracellular]. HMR_5874, encoded by SLC7A6.
- leucine [cytosol] + Na+ [extracellular] + phenylalanine [extracellular] → leucine [extracellular] + Na+ [cytosol] + phenylalanine [cytosol]. HMR_5685, encoded by SLC7A6.
- chloride [extracellular] + leucine [extracellular] + 2 Na+ [extracellular] → chloride [cytosol] + leucine [cytosol] + 2 Na+ [cytosol]. HMR_9595, encoded by SLC6A9 or SLC6A14.
- leucine [cytosol] + Na+ [extracellular] + tyrosine [extracellular] → leucine [extracellular] + Na+ [cytosol] + tyrosine [cytosol]. HMR_5700, encoded by SLC7A6.
- chloride [extracellular] + leucine [extracellular] + Na+ [extracellular] → chloride [cytosol] + leucine [cytosol] + Na+ [cytosol]. Leucine Transport by B0At3, encoded by CLTRN and SLC6A18.
- leucine [cytosol] + Na+ [extracellular] + proline [extracellular] → leucine [extracellular] + Na+ [cytosol] + proline [cytosol]. HMR_5746, encoded by SLC7A6.
- leucine [extracellular] → leucine [cytosol]. (reversible), encoded by (SLC7A8 and SLC3A2) or SLC7A2 or SLC7A5 or SLC36A1 or SLC7A1 or SLC43A1 or SLC7A7 or SLC7A3 or SLC43A2.
- leucine [cytosol] + Na+ [extracellular] + valine [extracellular] → leucine [extracellular] + Na+ [cytosol] + valine [cytosol]. HMR_5776, encoded by SLC7A6.
- leucine [extracellular] + serine [cytosol] → leucine [cytosol] + serine [extracellular]. (reversible), encoded by SLC7A5.
- leucine [cytosol] + Na+ [extracellular] + threonine [extracellular] → leucine [extracellular] + Na+ [cytosol] + threonine [cytosol]. HMR_5791, encoded by SLC7A6.
- leucine [extracellular] + methionine [cytosol] → leucine [cytosol] + methionine [extracellular]. (reversible), encoded by SLC7A5 and SLC3A2.
- leucine [cytosol] + lysine [extracellular] → leucine [extracellular] + lysine [cytosol]. HMR_5916, encoded by SLC7A9 and SLC7A6 and SLC3A1.
- leucine [extracellular] + tryptophan [cytosol] → leucine [cytosol] + tryptophan [extracellular]. (reversible), encoded by SLC7A5.
- leucine [cytosol] + ornithine [extracellular] → leucine [extracellular] + ornithine [cytosol]. HMR_5948, encoded by SLC7A9 and SLC7A6 and SLC3A1.
- leucine [extracellular] + phenylalanine [cytosol] → leucine [cytosol] + phenylalanine [extracellular]. (reversible), encoded by SLC7A5 or ABCA1.
- leucine [cytosol] + H+ [inner mitochondria] → H+ [mitochondria] + leucine [mitochondria]. HMR_5109, no gene assigned.
- leucine [mitochondria] → leucine [cytosol]. Transport of L-Leucine, Mitochondrial (reversible) (EC 1.1.1.28), no gene assigned.
- leucine [cytosol] → leucine [mitochondria]. Transport of L-Leucine, Mitochondrial (EC 1.1.1.28), no gene assigned.
- L-dopa [extracellular] + leucine [cytosol] → L-dopa [cytosol] + leucine [extracellular]. Transport of 3, 4-Dihydroxy-L-Phenylalanine by Lat1 in Association with 4F2Hc, Across the Apical Surface of the Membranes, encoded by SLC7A5 and SLC3A2.
- L-dopa [cytosol] → L-dopa [extracellular]. HMR_8081, encoded by SLC16A10.
- L-dopa [extracellular] → L-dopa [cytosol]. (reversible), encoded by SLC16A10.
- leucine [extracellular] + tyrosine [cytosol] → leucine [cytosol] + tyrosine [extracellular]. (reversible), encoded by SLC7A5.
- cystine [extracellular] + leucine [cytosol] → cystine [cytosol] + leucine [extracellular]. Transport of L-Cystine in Exchange of L-Leucine by B0, +At Transporter, encoded by SLC7A9 and SLC3A1.
- leucine [extracellular] + proline [cytosol] → leucine [cytosol] + proline [extracellular]. (reversible), encoded by SLC7A5.
- leucine [cytosol] + kynurenine [extracellular] → kynurenine [cytosol] + leucine [extracellular]. Transport of L-Kynurenine (EC 5.1.3.1), encoded by SLC43A1.
- kynurenine [cytosol] → kynurenine [extracellular]. Transport of L-Kynurenine (reversible), encoded by SLC43A1 or SLC43A2.
- kynurenine [extracellular] → kynurenine [cytosol]. Transport of L-Kynurenine, encoded by SLC43A1 or SLC43A2.
- kynurenine [cytosol] + phenylalanine [extracellular] → phenylalanine [cytosol] + kynurenine [extracellular]. Transport of L-Kynurenine (reversible), encoded by SLC7A8.
- phenylalanine [cytosol] + kynurenine [extracellular] → kynurenine [cytosol] + phenylalanine [extracellular]. Transport of L-Kynurenine, encoded by SLC7A8.
- kynurenine [cytosol] + leucine [extracellular] → leucine [cytosol] + kynurenine [extracellular]. Transport of L-Kynurenine (reversible) (EC 5.1.3.1), encoded by SLC43A1.
- leucine [cytosol] + 3-Methylhistidine [extracellular] → leucine [extracellular] + 3-Methylhistidine [cytosol]. Transport of Methyl-Histidine by System L Transport (Lat1) (EC 3.1.1.4), no gene assigned.
- Na+ [cytosol] + 3-Methylhistidine [cytosol] → Na+ [extracellular] + 3-Methylhistidine [extracellular]. Transport of Methyl-Histidine by System N Transport (EC 3.1.1.4), no gene assigned.
- phenylalanine [cytosol] + 3-Methylhistidine [extracellular] → phenylalanine [extracellular] + 3-Methylhistidine [cytosol]. Transport of Methyl-Histidine by System L Transport (Lat2) (EC 3.1.1.4), no gene assigned.
- leucine [extracellular] + 3-Methylhistidine [cytosol] → leucine [cytosol] + 3-Methylhistidine [extracellular]. Transport of Methyl-Histidine by System L Transport (Lat1) (reversible) (EC 3.1.1.4), no gene assigned.
- Na+ [extracellular] + 3-Methylhistidine [extracellular] → Na+ [cytosol] + 3-Methylhistidine [cytosol]. Transport of Methyl-Histidine by System N Transport (reversible) (EC 3.1.1.4), no gene assigned.
- phenylalanine [extracellular] + 3-Methylhistidine [cytosol] → phenylalanine [cytosol] + 3-Methylhistidine [extracellular]. Transport of Methyl-Histidine by System L Transport (Lat2) (reversible) (EC 3.1.1.4), no gene assigned.
- phenylalanine [cytosol] + tryptophan [extracellular] → phenylalanine [extracellular] + tryptophan [cytosol]. HMR_5523, encoded by SLC7A5.
- Na+ [extracellular] + phenylalanine [extracellular] + serine [cytosol] → Na+ [cytosol] + phenylalanine [cytosol] + serine [extracellular]. HMR_5680, encoded by SLC7A6.
- phenylalanine [cytosol] + tyrosine [extracellular] → phenylalanine [extracellular] + tyrosine [cytosol]. HMR_5533, encoded by SLC7A5 or ABCA1.
- methionine [cytosol] + Na+ [extracellular] + phenylalanine [extracellular] → methionine [extracellular] + Na+ [cytosol] + phenylalanine [cytosol]. HMR_5681, encoded by SLC7A6.
- methionine [extracellular] + Na+ [extracellular] + proline [cytosol] → methionine [cytosol] + Na+ [cytosol] + proline [extracellular]. HMR_5656, encoded by SLC7A6 or SLC7A5.
- methionine [cytosol] + Na+ [extracellular] + serine [extracellular] → methionine [extracellular] + Na+ [cytosol] + serine [cytosol]. HMR_5635, encoded by SLC7A6 or SLC7A5.
- methionine [extracellular] + Na+ [extracellular] + valine [cytosol] → methionine [cytosol] + Na+ [cytosol] + valine [extracellular]. HMR_5658, encoded by SLC7A6 or SLC7A5.
- methionine [cytosol] + Na+ [extracellular] + tryptophan [extracellular] → methionine [extracellular] + Na+ [cytosol] + tryptophan [cytosol]. HMR_5666, encoded by SLC7A6 or SLC7A5.
- methionine [extracellular] + Na+ [extracellular] + threonine [cytosol] → methionine [cytosol] + Na+ [cytosol] + threonine [extracellular]. HMR_5659, encoded by SLC7A6 or SLC7A5.
- methionine [cytosol] + Na+ [extracellular] + tyrosine [extracellular] → methionine [extracellular] + Na+ [cytosol] + tyrosine [cytosol]. HMR_5696, encoded by SLC7A6.
- lysine [cytosol] + methionine [extracellular] + Na+ [extracellular] → lysine [extracellular] + methionine [cytosol] + Na+ [cytosol]. HMR_5847, encoded by SLC7A6.
- lysine [extracellular] → lysine [cytosol]. HMR_5071, encoded by SLC7A2 or SLC38A4 or SLC7A1 or SLC7A3.
- lysine [cytosol] + ornithine [extracellular] → lysine [extracellular] + ornithine [cytosol]. HMR_5579, encoded by SLC7A6 or SLC7A5.
- lysine [extracellular] + serine [cytosol] → lysine [cytosol] + serine [extracellular]. HMR_5910, encoded by SLC7A9 and SLC7A6 and SLC3A1.
- lysine [cytosol] + Na+ [extracellular] + serine [extracellular] → lysine [extracellular] + Na+ [cytosol] + serine [cytosol]. HMR_5842, encoded by SLC7A6 or SLC3A1 or SLC7A7.
- lysine [extracellular] + methionine [cytosol] → lysine [cytosol] + methionine [extracellular]. HMR_5911, encoded by SLC7A9 and SLC7A6 and SLC3A1.
- lysine [cytosol] + Na+ [extracellular] + tryptophan [extracellular] → lysine [extracellular] + Na+ [cytosol] + tryptophan [cytosol]. HMR_5852, encoded by SLC7A6.
- lysine [extracellular] + tryptophan [cytosol] → lysine [cytosol] + tryptophan [extracellular]. HMR_5912, encoded by SLC7A9 and SLC7A6 and SLC3A1.
- lysine [cytosol] + Na+ [extracellular] + phenylalanine [extracellular] → lysine [extracellular] + Na+ [cytosol] + phenylalanine [cytosol]. HMR_5857, encoded by SLC7A6.
- lysine [extracellular] + phenylalanine [cytosol] → lysine [cytosol] + phenylalanine [extracellular]. HMR_5913, encoded by SLC7A9 and SLC7A6 and SLC3A1.
- lysine [cytosol] + Na+ [extracellular] + tyrosine [extracellular] → lysine [extracellular] + Na+ [cytosol] + tyrosine [cytosol]. HMR_5862, encoded by SLC7A6.
- lysine [extracellular] + tyrosine [cytosol] → lysine [cytosol] + tyrosine [extracellular]. HMR_5914, encoded by SLC7A9 and SLC7A6 and SLC3A1.
- lysine [cytosol] + Na+ [extracellular] + proline [extracellular] → lysine [extracellular] + Na+ [cytosol] + proline [cytosol]. HMR_5877, encoded by SLC7A6.
- lysine [extracellular] + proline [cytosol] → lysine [cytosol] + proline [extracellular]. HMR_5917, encoded by SLC7A9 and SLC7A6 and SLC3A1.
- lysine [cytosol] + Na+ [extracellular] + valine [extracellular] → lysine [extracellular] + Na+ [cytosol] + valine [cytosol]. HMR_5887, encoded by SLC7A6.
- lysine [extracellular] + valine [cytosol] → lysine [cytosol] + valine [extracellular]. HMR_5919, encoded by SLC7A9 and SLC7A6 and SLC3A1.
- lysine [cytosol] + Na+ [extracellular] + threonine [extracellular] → lysine [extracellular] + Na+ [cytosol] + threonine [cytosol]. HMR_5892, encoded by SLC7A6.
- lysine [extracellular] + threonine [cytosol] → lysine [cytosol] + threonine [extracellular]. HMR_5920, encoded by SLC7A9 and SLC7A6 and SLC3A1.
- lysine [cytosol] + ornithine [mitochondria] + H+ [inner mitochondria] → H+ [mitochondria] + lysine [mitochondria] + ornithine [cytosol]. HMR_6302, encoded by SLC25A15 or SLC25A2.
- lysine [mitochondria] + ornithine [cytosol] + H+ [inner mitochondria] → H+ [mitochondria] + lysine [cytosol] + ornithine [mitochondria]. HMR_6301, encoded by SLC25A15 or SLC25A2.
- lysine [cytosol] → lysine [peroxisome]. HMR_8016, no gene assigned.
- lysine [cytosol] → lysine [nucleus]. HMR_8918, no gene assigned.
- lysine [nucleus] → lysine [cytosol]. (reversible), no gene assigned.
- histidine [extracellular] + lysine [cytosol] → histidine [cytosol] + lysine [extracellular]. (reversible), encoded by SLC7A6 or SLC7A5.
- histidine [cytosol] + H+ [inner mitochondria] → H+ [mitochondria] + histidine [mitochondria]. HMR_6325, encoded by SLC25A2.
- histidine [mitochondria] + H+ [inner mitochondria] → H+ [mitochondria] + histidine [cytosol]. HMR_6326, encoded by SLC25A2.
- lysine [extracellular] + Na+ [extracellular] → lysine [cytosol] + Na+ [cytosol]. HMR_8917, encoded by SLC22A5 or SLC6A14.
- chloride [extracellular] + lysine [extracellular] + 2 Na+ [extracellular] → chloride [cytosol] + lysine [cytosol] + 2 Na+ [cytosol]. HMR_9596, encoded by SLC6A9 or SLC6A14.
- lysine [extracellular] + ornithine [cytosol] → lysine [cytosol] + ornithine [extracellular]. (reversible), encoded by SLC7A6 or SLC7A5.
- ornithine [extracellular] + serine [cytosol] → ornithine [cytosol] + serine [extracellular]. HMR_5942, encoded by SLC7A9 and SLC7A6 and SLC3A1.
- Na+ [extracellular] + ornithine [cytosol] + tryptophan [extracellular] → Na+ [cytosol] + ornithine [extracellular] + tryptophan [cytosol]. HMR_5854, encoded by SLC7A6.
- methionine [cytosol] + ornithine [extracellular] → methionine [extracellular] + ornithine [cytosol]. HMR_5943, encoded by SLC7A9 and SLC7A6 and SLC3A1.
- chloride [extracellular] + methionine [extracellular] + 2 Na+ [extracellular] → chloride [cytosol] + methionine [cytosol] + 2 Na+ [cytosol]. HMR_9597, encoded by SLC6A9 or SLC6A14.
- methionine [cytosol] + Na+ [extracellular] + proline [extracellular] → methionine [extracellular] + Na+ [cytosol] + proline [cytosol]. HMR_5741, encoded by SLC7A6.
- chloride [extracellular] + methionine [extracellular] + Na+ [extracellular] → chloride [cytosol] + methionine [cytosol] + Na+ [cytosol]. Methionine Transport by B0At3, encoded by CLTRN and SLC6A18.
- methionine [cytosol] + Na+ [extracellular] + valine [extracellular] → methionine [extracellular] + Na+ [cytosol] + valine [cytosol]. HMR_5771, encoded by SLC7A6.
- methionine [extracellular] + serine [cytosol] → methionine [cytosol] + serine [extracellular]. (reversible), encoded by SLC7A5.
- methionine [cytosol] + Na+ [extracellular] + threonine [extracellular] → methionine [extracellular] + Na+ [cytosol] + threonine [cytosol]. HMR_5786, encoded by SLC7A6.
- methionine [extracellular] + tryptophan [cytosol] → methionine [cytosol] + tryptophan [extracellular]. (reversible), encoded by SLC7A5.
- methionine [cytosol] → methionine [mitochondria]. HMR_5112, no gene assigned.
- Na+ [extracellular] + tryptophan [extracellular] → Na+ [cytosol] + tryptophan [cytosol]. HMR_5317, encoded by SLC6A19 or SLC6A14.
- tryptophan [cytosol] → tryptophan [extracellular]. HMR_5080, encoded by (SLC7A8 and SLC3A2) or SLC7A2 or SLC7A5 or SLC16A10 or SLC36A1 or SLC7A1 or SLC43A1 or SLC7A7 or SLC7A3 or SLC43A2.
- proline [cytosol] + tryptophan [extracellular] → proline [extracellular] + tryptophan [cytosol]. HMR_5527, encoded by SLC7A5 or ABCA1.
- phenylalanine [cytosol] + proline [extracellular] → phenylalanine [extracellular] + proline [cytosol]. HMR_5536, encoded by SLC7A5 or ABCA1.
- Na+ [extracellular] + phenylalanine [extracellular] + tryptophan [cytosol] → Na+ [cytosol] + phenylalanine [cytosol] + tryptophan [extracellular]. HMR_5682, encoded by SLC7A6.
- phenylalanine [cytosol] + valine [extracellular] → phenylalanine [extracellular] + valine [cytosol]. HMR_5538, encoded by SLC7A5 or ABCA1.
- Na+ [extracellular] + phenylalanine [extracellular] + tyrosine [cytosol] → Na+ [cytosol] + phenylalanine [cytosol] + tyrosine [extracellular]. HMR_5683, encoded by SLC7A6.
- phenylalanine [cytosol] + threonine [extracellular] → phenylalanine [extracellular] + threonine [cytosol]. HMR_5539, encoded by SLC7A5 or ABCA1.
- Na+ [extracellular] + phenylalanine [extracellular] + proline [cytosol] → Na+ [cytosol] + phenylalanine [cytosol] + proline [extracellular]. HMR_5686, encoded by SLC7A6.
- Na+ [extracellular] + phenylalanine [cytosol] + serine [extracellular] → Na+ [cytosol] + phenylalanine [extracellular] + serine [cytosol]. HMR_5637, encoded by SLC7A6 or SLC7A5.
- Na+ [extracellular] + phenylalanine [extracellular] + valine [cytosol] → Na+ [cytosol] + phenylalanine [cytosol] + valine [extracellular]. HMR_5688, encoded by SLC7A6.
- Na+ [extracellular] + phenylalanine [cytosol] + tryptophan [extracellular] → Na+ [cytosol] + phenylalanine [extracellular] + tryptophan [cytosol]. HMR_5667, encoded by SLC7A6 or SLC7A5.
- Na+ [extracellular] + phenylalanine [extracellular] + threonine [cytosol] → Na+ [cytosol] + phenylalanine [cytosol] + threonine [extracellular]. HMR_5689, encoded by SLC7A6.
- Na+ [extracellular] + phenylalanine [cytosol] + tyrosine [extracellular] → Na+ [cytosol] + phenylalanine [extracellular] + tyrosine [cytosol]. HMR_5698, encoded by SLC7A6.
- Na+ [extracellular] + ornithine [cytosol] + phenylalanine [extracellular] → Na+ [cytosol] + ornithine [extracellular] + phenylalanine [cytosol]. HMR_5859, encoded by SLC7A6.
- ornithine [extracellular] + tryptophan [cytosol] → ornithine [cytosol] + tryptophan [extracellular]. HMR_5944, encoded by SLC7A9 and SLC7A6 and SLC3A1.
- Na+ [extracellular] + ornithine [cytosol] + tyrosine [extracellular] → Na+ [cytosol] + ornithine [extracellular] + tyrosine [cytosol]. HMR_5864, encoded by SLC7A6.
- ornithine [extracellular] + phenylalanine [cytosol] → ornithine [cytosol] + phenylalanine [extracellular]. HMR_5945, encoded by SLC7A9 and SLC7A6 and SLC3A1.
- Na+ [extracellular] + ornithine [cytosol] + proline [extracellular] → Na+ [cytosol] + ornithine [extracellular] + proline [cytosol]. HMR_5879, encoded by SLC7A6.
- ornithine [extracellular] + tyrosine [cytosol] → ornithine [cytosol] + tyrosine [extracellular]. HMR_5946, encoded by SLC7A9 and SLC7A6 and SLC3A1.
- Na+ [extracellular] + ornithine [cytosol] + valine [extracellular] → Na+ [cytosol] + ornithine [extracellular] + valine [cytosol]. HMR_5889, encoded by SLC7A6.
- ornithine [extracellular] + proline [cytosol] → ornithine [cytosol] + proline [extracellular]. HMR_5949, encoded by SLC7A9 and SLC7A6 and SLC3A1.
- Na+ [extracellular] + ornithine [cytosol] + threonine [extracellular] → Na+ [cytosol] + ornithine [extracellular] + threonine [cytosol]. HMR_5894, encoded by SLC7A6.
- ornithine [extracellular] + valine [cytosol] → ornithine [cytosol] + valine [extracellular]. HMR_5951, encoded by SLC7A9 and SLC7A6 and SLC3A1.
- histidine [extracellular] + ornithine [cytosol] → histidine [cytosol] + ornithine [extracellular]. (reversible), encoded by SLC7A6 or SLC7A5.
- ornithine [extracellular] + threonine [cytosol] → ornithine [cytosol] + threonine [extracellular]. HMR_5952, encoded by SLC7A9 and SLC7A6 and SLC3A1.
- citrulline [extracellular] + ornithine [cytosol] → citrulline [cytosol] + ornithine [extracellular]. Amino Acid-Polyamine-Organocation (Apc) Tcdb:2.A.3.8.15 (reversible), encoded by SLC7A9.
- proline [cytosol] + threonine [extracellular] → proline [extracellular] + threonine [cytosol]. HMR_5565, encoded by SLC7A5.
- Na+ [extracellular] + proline [extracellular] + serine [cytosol] → Na+ [cytosol] + proline [cytosol] + serine [extracellular]. HMR_5740, encoded by SLC7A6.
- proline [cytosol] + tyrosine [extracellular] → proline [extracellular] + tyrosine [cytosol]. HMR_5544, encoded by SLC7A5.
- Na+ [extracellular] + proline [extracellular] + tryptophan [cytosol] → Na+ [cytosol] + proline [cytosol] + tryptophan [extracellular]. HMR_5742, encoded by SLC7A6.
- proline [cytosol] + valine [extracellular] → proline [extracellular] + valine [cytosol]. HMR_5564, encoded by SLC7A5.
- Na+ [extracellular] + phenylalanine [cytosol] + proline [extracellular] → Na+ [cytosol] + phenylalanine [extracellular] + proline [cytosol]. HMR_5743, encoded by SLC7A6.
- chloride [extracellular] + 2 Na+ [extracellular] + phenylalanine [extracellular] → chloride [cytosol] + 2 Na+ [cytosol] + phenylalanine [cytosol]. Transport of L-Phenylalanine by Atb0 Transporter, encoded by SLC6A14.
- Na+ [extracellular] + phenylalanine [cytosol] + valine [extracellular] → Na+ [cytosol] + phenylalanine [extracellular] + valine [cytosol]. HMR_5773, encoded by SLC7A6.
- chloride [extracellular] + Na+ [extracellular] + phenylalanine [extracellular] → chloride [cytosol] + Na+ [cytosol] + phenylalanine [cytosol]. Phenylalanine Transport by B0At3, encoded by CLTRN and SLC6A18.
- Na+ [extracellular] + phenylalanine [cytosol] + threonine [extracellular] → Na+ [cytosol] + phenylalanine [extracellular] + threonine [cytosol]. HMR_5788, encoded by SLC7A6.
- phenylalanine [extracellular] → phenylalanine [cytosol]. (reversible), encoded by (SLC7A8 and SLC3A2) or SLC7A2 or SLC7A5 or SLC16A10 or SLC36A1 or SLC7A1 or SLC43A1 or SLC7A7 or SLC7A3 or SLC43A2.
- phenylalanine [cytosol] + H+ [inner mitochondria] → H+ [mitochondria] + phenylalanine [mitochondria]. HMR_5115, no gene assigned.
- phenylalanine [mitochondria] + H+ [inner mitochondria] → H+ [mitochondria] + phenylalanine [cytosol]. HMR_5116, no gene assigned.
- methionine [extracellular] + phenylalanine [cytosol] → methionine [cytosol] + phenylalanine [extracellular]. (reversible), encoded by SLC7A5.
- phenylalanine [extracellular] + serine [cytosol] → phenylalanine [cytosol] + serine [extracellular]. (reversible), encoded by SLC7A5.
- Na+ [extracellular] + serine [extracellular] + tryptophan [cytosol] → Na+ [cytosol] + serine [cytosol] + tryptophan [extracellular]. HMR_5636, encoded by SLC7A6 or SLC7A5.
- serine [cytosol] + tyrosine [extracellular] → serine [extracellular] + tyrosine [cytosol]. HMR_5503, encoded by SLC7A5.
- Na+ [extracellular] + serine [extracellular] + tyrosine [cytosol] → Na+ [cytosol] + serine [cytosol] + tyrosine [extracellular]. HMR_5638, encoded by SLC7A6 or SLC7A5.
- serine [cytosol] + valine [extracellular] → serine [extracellular] + valine [cytosol]. HMR_5508, encoded by SLC7A5.
- Na+ [extracellular] + proline [cytosol] + serine [extracellular] → Na+ [cytosol] + proline [extracellular] + serine [cytosol]. HMR_5641, encoded by SLC7A6 or SLC7A5.
- Na+ [extracellular] + proline [extracellular] + tyrosine [cytosol] → Na+ [cytosol] + proline [cytosol] + tyrosine [extracellular]. HMR_5744, encoded by SLC7A6.
- Na+ [extracellular] + proline [cytosol] + tryptophan [extracellular] → Na+ [cytosol] + proline [extracellular] + tryptophan [cytosol]. HMR_5671, encoded by SLC7A6 or SLC7A5.
- Na+ [extracellular] + proline [extracellular] + valine [cytosol] → Na+ [cytosol] + proline [cytosol] + valine [extracellular]. HMR_5748, encoded by SLC7A6.
- Na+ [extracellular] + proline [cytosol] + tyrosine [extracellular] → Na+ [cytosol] + proline [extracellular] + tyrosine [cytosol]. HMR_5701, encoded by SLC7A6.
- Na+ [extracellular] + proline [extracellular] + threonine [cytosol] → Na+ [cytosol] + proline [cytosol] + threonine [extracellular]. HMR_5749, encoded by SLC7A6.
- Na+ [extracellular] + proline [cytosol] + valine [extracellular] → Na+ [cytosol] + proline [extracellular] + valine [cytosol]. HMR_5777, encoded by SLC7A6.
- H+ [extracellular] + proline [extracellular] → H+ [cytosol] + proline [cytosol]. HMR_6373, encoded by SLC36A1 or SLC36A4 or SLC36A3 or SLC36A2.
- Na+ [extracellular] + proline [cytosol] + threonine [extracellular] → Na+ [cytosol] + proline [extracellular] + threonine [cytosol]. HMR_5792, encoded by SLC7A6.
- 2 Na+ [extracellular] + proline [extracellular] → 2 Na+ [cytosol] + proline [cytosol]. HMR_8938, encoded by SLC6A7.
- glutamate [mitochondria] + proline [cytosol] → glutamate [cytosol] + proline [mitochondria]. HMR_4963, no gene assigned.